L-phenylalanine biosynthesis in Texcoconibacillus texcoconensis

Class: Amino-acid biosynthesis. Proteins placed by automatic annotation (unreviewed entries).

Sub-pathway: phenylpyruvate from prephenate
Step 1 of 1: prephenate dehydratase (EC 4.2.1.51). Genes: pheA (HNQ41_001388, A0A840QPC9)
  prephenate + H(+) = 3-phenylpyruvate + CO2 + H2O [RHEA:21648]
